# Teichoic acid biosynthesis - Candidatus Nitrospira neomarina
KEGG pathway nneo00552
Organism: Candidatus Nitrospira neomarina (Prokaryotes > Bacteria > Nitrospirota > Nitrospira)
Derived from the reference map by orthology, which does not show that the pathway is active here.
Only part of this genome's gene assignments is listed here.
Class: Metabolism > Glycan biosynthesis and metabolism

Reactions
di-trans,poly-cis-Undecaprenyl diphosphate => di-trans,poly-cis-Undecaprenyl phosphate. di-trans,poly-cis-Undecaprenyl diphosphate + H2O <=> di-trans,poly-cis-Undecaprenyl phosphate + Orthophosphate (R05627, EC 3.6.1.27). Catalysed by undecaprenyl-diphosphatase: PQG83_20400; undecaprenyl-diphosphatase: PQG83_03895.
N-Acetyl-alpha-D-glucosaminyl-diphospho-ditrans,octacis-undecaprenol + UDP-N-acetyl-D-mannosamine => N-Acetyl-beta-D-mannosaminyl-(1->4)-N-acetyl-alpha-D-glucosaminyl-diphospho-ditrans,octacis-undecaprenol. UDP-N-acetyl-D-mannosamine + N-Acetyl-alpha-D-glucosaminyl-diphospho-ditrans,octacis-undecaprenol <=> N-Acetyl-beta-D-mannosaminyl-(1->4)-N-acetyl-alpha-D-glucosaminyl-diphospho-ditrans,octacis-undecaprenol + UDP (R06129, EC 2.4.1.187). Catalysed by N-acetylglucosaminyldiphosphoundecaprenol N-acetyl-beta-D-mannosaminyltransferase: PQG83_10060.
